Alanine and Aspartate Metabolism in Thioalkalivibrio versutus D301
Subsystem of EMBL GEMs Thioalkalivibrio versutus D301, a genome-scale metabolic model of Thioalkalivibrio versutus D301. It holds 6 reactions and 9 genes.
The model file names no subsystems; reactions are grouped by the subsystem or pathway that their identifiers have in BiGG, VMH, KEGG or MetaCyc, so a group may be only a fragment of its pathway.

1. Alanine racemase, EC 5.1.1.1
   L-Alanine ⇌ D-Alanine  (cytosol)
   Genes: WP_047251598.1

2. D-Amino acid dehydrogenase, EC 1.4.99.1
   D-Alanine + FAD + H2O → FADH2 + Ammonium + Pyruvate  (cytosol)
   Genes: WP_047250633.1

3. L-alanine transaminase, EC 2.6.1.2
   2-Oxoglutarate + L-Alanine ⇌ L-Glutamate + Pyruvate  (cytosol)
   Genes: WP_019563739.1 or WP_047251907.1

4. Aspartate transaminase, EC 2.6.1.1
   2-Oxoglutarate + L-Aspartate ⇌ L-Glutamate + Oxaloacetate  (cytosol)
   Genes: WP_047251150.1 or WP_047251907.1

5. Asparagine synthase (glutamine-hydrolysing), EC 6.3.5.4
   L-Aspartate + ATP + L-Glutamine + H2O → AMP + L-Asparagine + L-Glutamate + H+ + Diphosphate  (cytosol)
   Genes: WP_019571722.1 or WP_047250495.1 or WP_047251870.1

6. L-aspartate oxidase, EC 1.4.3.2
   L-Aspartate + H2O + O2 → Hydrogen peroxide + Ammonium + Oxaloacetate  (cytosol)
   Genes: WP_018168137.1

Genes: WP_047251598.1, WP_019563739.1, WP_047251907.1, WP_019571722.1, WP_047250495.1, WP_047251870.1, WP_018168137.1, WP_047251150.1, WP_047250633.1